Ribosome - Pseudomonas glycinae
KEGG pathway pgy03010
Organism: Pseudomonas glycinae (Prokaryotes > Bacteria > other Gammaproteobacteria > Pseudomonas)
The steps and any description are KEGG's general ones. This genome's genes are matched to them by orthology.
Class: Genetic Information Processing > Translation

[Genes]
  AWU82_24335: 30S ribosomal protein S1 [K02945]
  rpsB (AWU82_03650): 30S ribosomal protein S2 [K02967]
  AWU82_17540: 30S ribosomal protein S3 [K02982]
  AWU82_17455: 30S ribosomal protein S4 [K02986]
  AWU82_17485: 30S ribosomal protein S5 [K02988]
  AWU82_04380: 30S ribosomal protein S6 [K02990]
  AWU82_17590: 30S ribosomal protein S7 [K02992]
  AWU82_17500: 30S ribosomal protein S8 [K02994]
  AWU82_27595: 30S ribosomal protein S9 [K02996]
  AWU82_17575: 30S ribosomal protein S10 [K02946]
  AWU82_17460: 30S ribosomal protein S11 [K02948]
  AWU82_17595: 30S ribosomal protein S12 [K02950]
  AWU82_17465: 30S ribosomal protein S13 [K02952]
  AWU82_17505: 30S ribosomal protein S14 [K02954]
  AWU82_19965: 30S ribosomal protein S15 [K02956]
  AWU82_18780: 30S ribosomal protein S16 [K02959]
  AWU82_29325: 30S ribosomal protein S16 [K02959]
  AWU82_17525: 30S ribosomal protein S17 [K02961]
  rpsR (AWU82_04385): 30S ribosomal protein S18 [K02963]
  AWU82_17550: 30S ribosomal protein S19 [K02965]
  AWU82_16425: 30S ribosomal protein S20 [K02968]
  AWU82_28775: 30S ribosomal protein S21 [K02970]
  AWU82_17620: 50S ribosomal protein L1 [K02863]
  AWU82_17555: 50S ribosomal protein L2 [K02886]
  AWU82_17570: 50S ribosomal protein L3 [K02906]
  AWU82_17565: 50S ribosomal protein L4 [K02926]
  AWU82_17510: 50S ribosomal protein L5 [K02931]
  AWU82_17495: 50S ribosomal protein L6 [K02933]
  AWU82_17610: 50S ribosomal protein L7/L12 [K02935]
  AWU82_04395: 50S ribosomal protein L9 [K02939]
  AWU82_17615: 50S ribosomal protein L10 [K02864]
  rplK (AWU82_17625): 50S ribosomal protein L11 [K02867]
  AWU82_27600: 50S ribosomal protein L13 [K02871]
  AWU82_17520: 50S ribosomal protein L14 [K02874]
  AWU82_17475: 50S ribosomal protein L15 [K02876]
  AWU82_17535: 50S ribosomal protein L16 [K02878]
  rplQ (AWU82_17445): 50S ribosomal protein L17 [K02879]
  AWU82_17490: 50S ribosomal protein L18 [K02881]
  AWU82_18765: 50S ribosomal protein L19 [K02884]
  AWU82_29340: 50S ribosomal protein L19 [K02884]
  AWU82_02710: 50S ribosomal protein L20 [K02887]
  rplU (AWU82_16450): 50S ribosomal protein L21 [K02888]
  AWU82_17545: 50S ribosomal protein L22 [K02890]
  AWU82_17560: 50S ribosomal protein L23 [K02892]
  AWU82_17515: 50S ribosomal protein L24 [K02895]
  AWU82_27900: 50S ribosomal protein L25 [K02897]
  AWU82_16445: 50S ribosomal protein L27 [K02899]
  AWU82_07280: 50S ribosomal protein L28 [K02902]
  AWU82_17530: 50S ribosomal protein L29 [K02904]
  AWU82_17480: 50S ribosomal protein L30 [K02907]
  rpmE (AWU82_21850): 50S ribosomal protein L31 [K02909]
  AWU82_24760: 50S ribosomal protein L32 [K02911]
  rpmG (AWU82_07285): 50S ribosomal protein L33 [K02913]
  rpmH (AWU82_29715): 50S ribosomal protein L34 [K02914]
  AWU82_02705: 50S ribosomal protein L35 [K02916]
  AWU82_29970: 50S ribosomal protein L36 [K02919]
  AWU82_28610: 16S ribosomal RNA [K01977]
  AWU82_28580: 16S ribosomal RNA [K01977]
  AWU82_28790: 16S ribosomal RNA [K01977]
  AWU82_29515: 16S ribosomal RNA [K01977]
  AWU82_17700: 16S ribosomal RNA [K01977]
  AWU82_28570: 23S ribosomal RNA [K01980]
  AWU82_28805: 23S ribosomal RNA [K01980]
  AWU82_29500: 23S ribosomal RNA [K01980]
  AWU82_17685: 23S ribosomal RNA [K01980]
  rrf (AWU82_12140): 5S ribosomal RNA [K01985]
  rrf (AWU82_00105): 5S ribosomal RNA [K01985]
  rrf (AWU82_29495): 5S ribosomal RNA [K01985]
  rrf (AWU82_20370): 5S ribosomal RNA [K01985]
  rrf (AWU82_20385): 5S ribosomal RNA [K01985]
  rrf (AWU82_16015): 5S ribosomal RNA [K01985]
  rrf (AWU82_17680): 5S ribosomal RNA [K01985]
  rrf (AWU82_20390): 5S ribosomal RNA [K01985]
